Gut microbiome atlas model msp_0805: Porphyrin and chlorophyll metabolism
Organism: unclassified Roseburia (metagenomic species pangenome msp_0805)
37 reactions.
The model file names no subsystems; reactions are grouped by the subsystem or pathway that their identifiers have in BiGG, VMH, KEGG or MetaCyc, so a group may be only a fragment of its pathway.

1. 5-Aminolevulinate hydro-lyase(adding 5-aminolevulinate and, EC 4.2.1.24
   2 5-Aminolevulinate => 2 H2O + H+ + Porphobilinogen  (cytosol)

2. Porphobilinogen ammonia-lyase (polymerizing), EC 2.5.1.61, 4.3.1.8
   H2O + 4 Porphobilinogen => 4 NH3 + Hydroxymethylbilane  (cytosol)

3. Hydroxymethylbilane hydro-lyase(cyclizing), EC 4.2.1.75
   Hydroxymethylbilane <=> H2O + UroporphyrinogenIII  (cytosol)

4. Uroporphyrinogen-III carboxy-lyase, EC 4.1.1.37
   4 H+ + UroporphyrinogenIII <=> 4 CO2 + CoproporphyrinogenIII  (cytosol)

5. Protoporphyrin ferro-lyase, EC 4.99.1.1
   Protoporphyrin + Fe2+ => Heme + 2 H+  (cytosol)

6. (S)-4-Amino-5-oxopentanoate 4,5-aminomutase, EC 5.4.3.8
   5-Aminolevulinate <=> L-Glutamate1-semialdehyde  (cytosol)

7. L-glutamate-semialdehyde: NADP+, EC 1.2.1.70
   NADPH + H+ + L-Glutamyl-tRNA-Glu <=> NADP + L-Glutamate1-semialdehyde + tRNA-Glu  (cytosol)

8. L-Glutamate:tRNA(Glu) ligase (AMP-forming), EC 6.1.1.17, 6.1.1.24
   ATP + L-Glutamate + H+ + tRNA-Glu => PPi + AMP + L-Glutamyl-tRNA-Glu  (cytosol)

9. Nicotinate-nucleotide:dimethylbenzimidazole, EC 2.4.2.21
   Nicotinate ribonucleotide + Dimethylbenzimidazole <=> H+ + Niacin + alpha-Ribazole 5'-phosphate  (cytosol)

10. alpha-ribazole 5-phosphate phosphatase, EC 3.1.3.73
   H2O + alpha-Ribazole 5'-phosphate => Phosphate + H+ + alpha-Ribazole  (cytosol)

11. Adenosylcobalamin 5'-phosphate synthase, EC 2.7.8.26
   alpha-Ribazole + Adenosylcobinamide-GDP <=> GMP + Calomide  (cytosol)

12. cob(I)alamin adenosyltransferase, EC 2.5.1.17
   ATP + Cbl <=> Calomide + Triphosphate  (cytosol)

13. ATP:cob(I)yrinic acid-a,c-diamide Cobeta-adenosyltransferase, EC 2.5.1.17
   Triphosphate + Adenosyl cobyrinate diamide => ATP + Cob(I)yrinate diamide  (cytosol)

14. ATP:cobinamide Cobeta-adenosyltransferase, EC 2.5.1.17
   Triphosphate + Adenosyl cobinamide => ATP + Cobinamide  (cytosol)

15. Uroporphyrinogen I carboxy-lyase, EC 4.1.1.37
   4 H+ + UroporphyrinogenI <=> 4 CO2 + CoproporphyrinogenI  (cytosol)

16. precorrin-6Y:NADP+ oxidoreductase, EC 1.3.1.54
   NADP + Precorrin 6B <=> NADPH + H+ + Precorrin 6A  (cytosol)

17. adenosylcobyric acid synthase (glutamine-hydrolysing), EC 6.3.5.10
   4 H2O + 4 ATP + 4 L-Glutamine + Adenosyl cobyrinate diamide <=> 4 ADP + 4 Phosphate + 4 L-Glutamate + 4 H+ + Adenosylcobyric acid  (cytosol)

18. rxn06887, EC 6.3.5.9
   2 H2O + 2 ATP + 2 L-Glutamine + Hydrogenobyrinate <=> 2 ADP + 2 Phosphate + 2 L-Glutamate + 2 H+ + Hydrogenobyrinate diamide  (cytosol)

19. rxn06979, EC 6.3.1.-
   2 H2O + 2 ATP + 2 L-Glutamine + Cobyrinate <=> 2 ADP + 2 Phosphate + 2 L-Glutamate + 2 H+ + Cob(II)yrinate diamide  (cytosol)

20. adenosylcobyric acid:(R)-1-aminopropan-2-yl phosphate ligase, EC 6.3.1.10
   ATP + (R)-1-Aminopropan-2-yl phosphate + Adenosylcobyric acid <=> ADP + Phosphate + 2 H+ + Adenosyl cobinamide phosphate  (cytosol)

21. Adenosyl cobinamide kinase, EC 2.7.1.156
   ADP + H+ + Adenosyl cobinamide phosphate => ATP + Adenosyl cobinamide  (cytosol)

22. adenosylcobyric acid:(R)-1-aminopropan-2-ol ligase (ADP-forming), EC 6.3.1.10
   ADP + Phosphate + H+ + Adenosyl cobinamide => ATP + 1-Aminopropan-2-ol + Adenosylcobyric acid  (cytosol)

23. Adenosyl cobinamide phosphate guanyltransferase, EC 2.7.7.62
   GTP + H+ + Adenosyl cobinamide phosphate <=> PPi + Adenosylcobinamide-GDP  (cytosol)

24. rxn04413, EC 2.7.1.156
   GDP + H+ + Adenosyl cobinamide phosphate => GTP + Adenosyl cobinamide  (cytosol)

25. sirohydrochlorin cobalt-lyase, EC 4.99.1.3
   Cobalt-precorrin 2 => 2 H+ + Co2+ + Sirohydrochlorin  (cytosol)

26. precorrin-6A reductase, EC 1.3.1.54
   NADPH + H+ + Cobalt-precorrin 6 <=> NADP + Cobalt-precorrin 6B  (cytosol)

27. precorrin-8X methylmutase, EC 5.4.1.2
   Cobalt-precorrin 8 <=> Cobyrinate  (cytosol)

28. L-threonine-O-3-phosphate carboxy-lyase, EC 4.1.1.81
   H+ + L-Threonine phosphate => CO2 + (R)-1-Aminopropan-2-yl phosphate  (cytosol)

29. S-Adenosyl-L-methionine:1-precorrin-6Y C5,15-methyltransferase, EC 2.1.1.132
   2 S-Adenosyl-L-methionine + Precorrin 6B <=> CO2 + 2 S-Adenosyl-homocysteine + 2 H+ + Precorrin 8  (cytosol)

30. S-Adenosyl-L-methionine:precorrin-3B C17-methyltransferase, EC 2.1.1.131
   S-Adenosyl-L-methionine + Precorrin 3B <=> S-Adenosyl-homocysteine + 2 H+ + Precorrin 4  (cytosol)

31. S-adenosyl-L-methionine:precorrin-4 C11 methyltransferase, EC 2.1.1.133
   S-Adenosyl-L-methionine + Precorrin 4 <=> S-Adenosyl-homocysteine + H+ + Precorrin 5  (cytosol)

32. precorrin-3B C17-methyltransferase, EC 2.1.1.131
   S-Adenosyl-L-methionine + Cobalt-precorrin 3 <=> S-Adenosyl-homocysteine + H+ + Cobalt-precorrin 4  (cytosol)

33. cobalt-precorrin-4 methyltransferase, EC 2.1.1.133
   S-Adenosyl-L-methionine + Cobalt-precorrin 4 <=> S-Adenosyl-homocysteine + Cobalt-precorrin 5  (cytosol)

34. rxn07587, EC 2.1.1.195
   S-Adenosyl-homocysteine + H+ + Cobalt-precorrin 6 => S-Adenosyl-L-methionine + Cobalt-precorrin 5B  (cytosol)

35. rxn07586, EC 3.7.1.12
   H+ + Acetaldehyde + Cobalt-precorrin 5B => H2O + Cobalt-precorrin 5  (cytosol)

36. rxn07588, EC 2.1.1.-, 2.1.1.132
   S-Adenosyl-homocysteine + H+ + Cobalt-precorrin 7 => S-Adenosyl-L-methionine + Cobalt-precorrin 6B  (cytosol)

37. Precorrin 8X 11,12-methylmutase, EC 5.4.1.2
   H+ + Precorrin 8 <=> Hydrogenobyrinate  (cytosol)